# Solute transport > carrier-mediated transport > MFS superfamily > DHA-1 family > metal chelator transporter (TCR)

Organism: Avicennia marina
Source: MapMan bin assignment (PLAZA 5.0)

Genes assigned to this bin (6):
- MSTRG.1144
- MSTRG.19971
- MSTRG.9091
- MSTRG.16935
- MSTRG.27532
- MSTRG.19970

Identifier: 24.2.2.2.2
Parent bin: Solute transport > carrier-mediated transport > MFS superfamily > DHA-1 family
